# Fatty acid biosynthesis - Methylomarinovum tepidoasis
KEGG pathway meiy00061
Organism: Methylomarinovum tepidoasis (Prokaryotes > Bacteria > other Gammaproteobacteria > Methylomarinovum)
Genes are placed on KEGG's reference pathway by orthology. The organism may not use every step.
Only part of this genome's gene assignments is listed here.
Class: Metabolism > Lipid metabolism

Fatty acid biosynthesis, elongation (module M00083, complete in this genome):
(1) Acetyl-[acyl-carrier protein] + Malonyl-[acyl-carrier protein] => Acetoacetyl-[acp]. Acetyl-[acyl-carrier protein] + Malonyl-[acyl-carrier protein] <=> Acetoacetyl-[acp] + CO2 + Acyl-carrier protein (R04355, EC 2.3.1.179, 2.3.1.41). Catalysed by 3-oxoacyl-[acyl-carrier-protein] synthase I: MIN45_P1745, MIN45_P2260; 3-oxoacyl-[acyl-carrier-protein] synthase II: MIN45_P0153, MIN45_P2245.
(2) Acetoacetyl-[acp] <=> (3R)-3-Hydroxybutanoyl-[acyl-carrier protein]. (3R)-3-Hydroxybutanoyl-[acyl-carrier protein] + NADP+ <=> Acetoacetyl-[acp] + NADPH + H+ (R04533, EC 1.1.1.100). Catalysed by 3-oxoacyl-[acyl-carrier protein] reductase: MIN45_P0155, MIN45_P2246.
(3) (3R)-3-Hydroxybutanoyl-[acyl-carrier protein] <=> But-2-enoyl-[acyl-carrier protein]. (3R)-3-Hydroxybutanoyl-[acyl-carrier protein] <=> But-2-enoyl-[acyl-carrier protein] + H2O (R04428, EC 4.2.1.59). Catalysed by 3-hydroxyacyl-[acyl-carrier protein] dehydratase / trans-2-decenoyl-[acyl-carrier protein] isomerase: MIN45_P1744; 3-hydroxyacyl-[acyl-carrier-protein] dehydratase: MIN45_P0224.
(4) But-2-enoyl-[acyl-carrier protein] <=> Butyryl-[acp]. Butyryl-[acp] + NAD+ <=> But-2-enoyl-[acyl-carrier protein] + NADH + H+ (R04429, EC 1.3.1.9). Catalysed by enoyl-[acyl-carrier protein] reductase I: MIN45_P0519. Alternatively: Butyryl-[acp] + NADP+ <=> But-2-enoyl-[acyl-carrier protein] + NADPH + H+ (R04430, EC 1.3.1.10). Catalysed by enoyl-[acyl-carrier protein] reductase I: MIN45_P0519.
(5) Butyryl-[acp] + Malonyl-[acyl-carrier protein] => 3-Oxohexanoyl-[acp]. Butyryl-[acp] + Malonyl-[acyl-carrier protein] <=> 3-Oxohexanoyl-[acp] + CO2 + Acyl-carrier protein (R04952, EC 2.3.1.179, 2.3.1.41). Catalysed by 3-oxoacyl-[acyl-carrier-protein] synthase I: MIN45_P1745, MIN45_P2260; 3-oxoacyl-[acyl-carrier-protein] synthase II: MIN45_P0153, MIN45_P2245.
(6) 3-Oxohexanoyl-[acp] <=> (3R)-3-Hydroxyhexanoyl-[acyl-carrier protein]. (3R)-3-Hydroxyhexanoyl-[acyl-carrier protein] + NADP+ <=> 3-Oxohexanoyl-[acp] + NADPH + H+ (R04953, EC 1.1.1.100). Catalysed by 3-oxoacyl-[acyl-carrier protein] reductase: MIN45_P0155, MIN45_P2246.
(7) (3R)-3-Hydroxyhexanoyl-[acyl-carrier protein] <=> trans-Hex-2-enoyl-[acp]. (3R)-3-Hydroxyhexanoyl-[acyl-carrier protein] <=> trans-Hex-2-enoyl-[acp] + H2O (R04954, EC 4.2.1.59). Catalysed by 3-hydroxyacyl-[acyl-carrier protein] dehydratase / trans-2-decenoyl-[acyl-carrier protein] isomerase: MIN45_P1744; 3-hydroxyacyl-[acyl-carrier-protein] dehydratase: MIN45_P0224.
(8) trans-Hex-2-enoyl-[acp] <=> Hexanoyl-[acp]. Hexanoyl-[acp] + NAD+ <=> trans-Hex-2-enoyl-[acp] + NADH + H+ (R04955, EC 1.3.1.9). Catalysed by enoyl-[acyl-carrier protein] reductase I: MIN45_P0519. Alternatively: Hexanoyl-[acp] + NADP+ <=> trans-Hex-2-enoyl-[acp] + NADPH + H+ (R04956, EC 1.3.1.10). Catalysed by enoyl-[acyl-carrier protein] reductase I: MIN45_P0519.
(9) Hexanoyl-[acp] + Malonyl-[acyl-carrier protein] => 3-Oxooctanoyl-[acp]. Hexanoyl-[acp] + Malonyl-[acyl-carrier protein] <=> 3-Oxooctanoyl-[acp] + CO2 + Acyl-carrier protein (R04957, EC 2.3.1.179, 2.3.1.41). Catalysed by 3-oxoacyl-[acyl-carrier-protein] synthase I: MIN45_P1745, MIN45_P2260; 3-oxoacyl-[acyl-carrier-protein] synthase II: MIN45_P0153, MIN45_P2245.
(10) 3-Oxooctanoyl-[acp] <=> (3R)-3-Hydroxyoctanoyl-[acyl-carrier protein]. (3R)-3-Hydroxyoctanoyl-[acyl-carrier protein] + NADP+ <=> 3-Oxooctanoyl-[acp] + NADPH + H+ (R04536, EC 1.1.1.100). Catalysed by 3-oxoacyl-[acyl-carrier protein] reductase: MIN45_P0155, MIN45_P2246.
(11) (3R)-3-Hydroxyoctanoyl-[acyl-carrier protein] <=> trans-Oct-2-enoyl-[acp]. (3R)-3-Hydroxyoctanoyl-[acyl-carrier protein] <=> trans-Oct-2-enoyl-[acp] + H2O (R04537, EC 4.2.1.59). Catalysed by 3-hydroxyacyl-[acyl-carrier protein] dehydratase / trans-2-decenoyl-[acyl-carrier protein] isomerase: MIN45_P1744; 3-hydroxyacyl-[acyl-carrier-protein] dehydratase: MIN45_P0224.
(12) trans-Oct-2-enoyl-[acp] <=> Octanoyl-[acp]. Octanoyl-[acp] + NAD+ <=> trans-Oct-2-enoyl-[acp] + NADH + H+ (R04958, EC 1.3.1.9). Catalysed by enoyl-[acyl-carrier protein] reductase I: MIN45_P0519. Alternatively: Octanoyl-[acp] + NADP+ <=> trans-Oct-2-enoyl-[acp] + NADPH + H+ (R04959, EC 1.3.1.10). Catalysed by enoyl-[acyl-carrier protein] reductase I: MIN45_P0519.
(13) Octanoyl-[acp] + Malonyl-[acyl-carrier protein] => 3-Oxodecanoyl-[acp]. Octanoyl-[acp] + Malonyl-[acyl-carrier protein] <=> 3-Oxodecanoyl-[acp] + CO2 + Acyl-carrier protein (R04960, EC 2.3.1.179, 2.3.1.41). Catalysed by 3-oxoacyl-[acyl-carrier-protein] synthase I: MIN45_P1745, MIN45_P2260; 3-oxoacyl-[acyl-carrier-protein] synthase II: MIN45_P0153, MIN45_P2245.
(14) 3-Oxodecanoyl-[acp] <=> (3R)-3-Hydroxydecanoyl-[acyl-carrier protein]. (3R)-3-Hydroxydecanoyl-[acyl-carrier protein] + NADP+ <=> 3-Oxodecanoyl-[acp] + NADPH (R04534, EC 1.1.1.100). Catalysed by 3-oxoacyl-[acyl-carrier protein] reductase: MIN45_P0155, MIN45_P2246.
(15) (3R)-3-Hydroxydecanoyl-[acyl-carrier protein] <=> trans-Dec-2-enoyl-[acp]. (3R)-3-Hydroxydecanoyl-[acyl-carrier protein] <=> trans-Dec-2-enoyl-[acp] + H2O (R04535, EC 4.2.1.59). Catalysed by 3-hydroxyacyl-[acyl-carrier protein] dehydratase / trans-2-decenoyl-[acyl-carrier protein] isomerase: MIN45_P1744; 3-hydroxyacyl-[acyl-carrier-protein] dehydratase: MIN45_P0224.
(16) trans-Dec-2-enoyl-[acp] <=> Decanoyl-[acp]. Decanoyl-[acp] + NAD+ <=> trans-Dec-2-enoyl-[acp] + NADH + H+ (R04961, EC 1.3.1.9). Catalysed by enoyl-[acyl-carrier protein] reductase I: MIN45_P0519. Alternatively: Decanoyl-[acp] + NADP+ <=> trans-Dec-2-enoyl-[acp] + NADPH + H+ (R04962, EC 1.3.1.10). Catalysed by enoyl-[acyl-carrier protein] reductase I: MIN45_P0519.
(17) Decanoyl-[acp] + Malonyl-[acyl-carrier protein] => 3-Oxododecanoyl-[acp]. Decanoyl-[acp] + Malonyl-[acyl-carrier protein] <=> 3-Oxododecanoyl-[acp] + CO2 + Acyl-carrier protein (R04963, EC 2.3.1.179, 2.3.1.41). Catalysed by 3-oxoacyl-[acyl-carrier-protein] synthase I: MIN45_P1745, MIN45_P2260; 3-oxoacyl-[acyl-carrier-protein] synthase II: MIN45_P0153, MIN45_P2245.
(18) 3-Oxododecanoyl-[acp] <=> (3R)-3-Hydroxydodecanoyl-[acyl-carrier protein]. (3R)-3-Hydroxydodecanoyl-[acyl-carrier protein] + NADP+ <=> 3-Oxododecanoyl-[acp] + NADPH + H+ (R04964, EC 1.1.1.100). Catalysed by 3-oxoacyl-[acyl-carrier protein] reductase: MIN45_P0155, MIN45_P2246.
(19) (3R)-3-Hydroxydodecanoyl-[acyl-carrier protein] <=> trans-Dodec-2-enoyl-[acp]. (3R)-3-Hydroxydodecanoyl-[acyl-carrier protein] <=> trans-Dodec-2-enoyl-[acp] + H2O (R04965, EC 4.2.1.59). Catalysed by 3-hydroxyacyl-[acyl-carrier protein] dehydratase / trans-2-decenoyl-[acyl-carrier protein] isomerase: MIN45_P1744; 3-hydroxyacyl-[acyl-carrier-protein] dehydratase: MIN45_P0224.
(20) trans-Dodec-2-enoyl-[acp] <=> Dodecanoyl-[acyl-carrier protein]. Dodecanoyl-[acyl-carrier protein] + NAD+ <=> trans-Dodec-2-enoyl-[acp] + NADH + H+ (R04724, EC 1.3.1.9). Catalysed by enoyl-[acyl-carrier protein] reductase I: MIN45_P0519. Alternatively: Dodecanoyl-[acyl-carrier protein] + NADP+ <=> trans-Dodec-2-enoyl-[acp] + NADPH + H+ (R04725, EC 1.3.1.10). Catalysed by enoyl-[acyl-carrier protein] reductase I: MIN45_P0519.
(21) Dodecanoyl-[acyl-carrier protein] + Malonyl-[acyl-carrier protein] => 3-Oxotetradecanoyl-[acp]. Dodecanoyl-[acyl-carrier protein] + Malonyl-[acyl-carrier protein] <=> 3-Oxotetradecanoyl-[acp] + CO2 + Acyl-carrier protein (R04726, EC 2.3.1.179, 2.3.1.41). Catalysed by 3-oxoacyl-[acyl-carrier-protein] synthase I: MIN45_P1745, MIN45_P2260; 3-oxoacyl-[acyl-carrier-protein] synthase II: MIN45_P0153, MIN45_P2245.
(22) 3-Oxotetradecanoyl-[acp] <=> (3R)-3-Hydroxytetradecanoyl-[acyl-carrier protein]. (3R)-3-Hydroxytetradecanoyl-[acyl-carrier protein] + NADP+ <=> 3-Oxotetradecanoyl-[acp] + NADPH + H+ (R04566, EC 1.1.1.100). Catalysed by 3-oxoacyl-[acyl-carrier protein] reductase: MIN45_P0155, MIN45_P2246.
(23) (3R)-3-Hydroxytetradecanoyl-[acyl-carrier protein] <=> trans-Tetradec-2-enoyl-[acp]. (3R)-3-Hydroxytetradecanoyl-[acyl-carrier protein] <=> trans-Tetradec-2-enoyl-[acp] + H2O (R04568, EC 4.2.1.59). Catalysed by 3-hydroxyacyl-[acyl-carrier protein] dehydratase / trans-2-decenoyl-[acyl-carrier protein] isomerase: MIN45_P1744; 3-hydroxyacyl-[acyl-carrier-protein] dehydratase: MIN45_P0224.
(24) trans-Tetradec-2-enoyl-[acp] <=> Tetradecanoyl-[acp]. Tetradecanoyl-[acp] + NAD+ <=> trans-Tetradec-2-enoyl-[acp] + NADH + H+ (R04966, EC 1.3.1.9). Catalysed by enoyl-[acyl-carrier protein] reductase I: MIN45_P0519. Alternatively: Tetradecanoyl-[acp] + NADP+ <=> trans-Tetradec-2-enoyl-[acp] + NADPH + H+ (R04967, EC 1.3.1.10). Catalysed by enoyl-[acyl-carrier protein] reductase I: MIN45_P0519.
(25) Tetradecanoyl-[acp] + Malonyl-[acyl-carrier protein] => 3-Oxohexadecanoyl-[acp]. Tetradecanoyl-[acp] + Malonyl-[acyl-carrier protein] <=> 3-Oxohexadecanoyl-[acp] + CO2 + Acyl-carrier protein (R04968, EC 2.3.1.179, 2.3.1.41). Catalysed by 3-oxoacyl-[acyl-carrier-protein] synthase I: MIN45_P1745, MIN45_P2260; 3-oxoacyl-[acyl-carrier-protein] synthase II: MIN45_P0153, MIN45_P2245.
(26) 3-Oxohexadecanoyl-[acp] <=> (3R)-3-Hydroxypalmitoyl-[acyl-carrier protein]. (3R)-3-Hydroxypalmitoyl-[acyl-carrier protein] + NADP+ <=> 3-Oxohexadecanoyl-[acp] + NADPH + H+ (R04543, EC 1.1.1.100). Catalysed by 3-oxoacyl-[acyl-carrier protein] reductase: MIN45_P0155, MIN45_P2246.
(27) (3R)-3-Hydroxypalmitoyl-[acyl-carrier protein] <=> trans-Hexadec-2-enoyl-[acp]. (3R)-3-Hydroxypalmitoyl-[acyl-carrier protein] <=> trans-Hexadec-2-enoyl-[acp] + H2O (R04544, EC 4.2.1.59). Catalysed by 3-hydroxyacyl-[acyl-carrier protein] dehydratase / trans-2-decenoyl-[acyl-carrier protein] isomerase: MIN45_P1744; 3-hydroxyacyl-[acyl-carrier-protein] dehydratase: MIN45_P0224.
(28) trans-Hexadec-2-enoyl-[acp] <=> Hexadecanoyl-[acp]. Hexadecanoyl-[acp] + NAD+ <=> trans-Hexadec-2-enoyl-[acp] + NADH + H+ (R04969, EC 1.3.1.9). Catalysed by enoyl-[acyl-carrier protein] reductase I: MIN45_P0519. Alternatively: Hexadecanoyl-[acp] + NADP+ <=> trans-Hexadec-2-enoyl-[acp] + NADPH + H+ (R04970, EC 1.3.1.10). Catalysed by enoyl-[acyl-carrier protein] reductase I: MIN45_P0519.

Fatty acid biosynthesis, initiation (module M00082, complete in this genome):
(1) Acetyl-CoA <=> Malonyl-CoA. ATP + Acetyl-CoA + HCO3- <=> ADP + Orthophosphate + Malonyl-CoA (R00742, EC 6.4.1.2). Catalysed by acetyl-CoA carboxylase, biotin carboxylase subunit: MIN45_P0364; acetyl-CoA carboxylase carboxyl transferase subunit alpha: MIN45_P0737; acetyl-CoA carboxylase carboxyl transferase subunit beta: MIN45_P2330; acetyl-CoA carboxylase biotin carboxyl carrier protein: MIN45_P0363.
(2) Malonyl-CoA => Malonyl-[acyl-carrier protein]. Malonyl-CoA + Acyl-carrier protein <=> CoA + Malonyl-[acyl-carrier protein] (R01626, EC 2.3.1.39). Catalysed by [acyl-carrier-protein] S-malonyltransferase: MIN45_P0156.
(3) From the substrate of step 1: Acetyl-CoA => Acetyl-[acyl-carrier protein]. Reaction R01624.
(4) Acetyl-[acyl-carrier protein] + Malonyl-[acyl-carrier protein] => Acetoacetyl-[acp]. Reaction R04355 (MIN45_P1745, MIN45_P2260, MIN45_P0153, MIN45_P2245), as in step 1 of module M00083.
* Alternative to steps 3-4: Acetyl-CoA + Malonyl-[acyl-carrier protein] => Acetoacetyl-[acp]. Acetyl-CoA + Malonyl-[acyl-carrier protein] <=> Acetoacetyl-[acp] + CoA + CO2 (R10707, EC 2.3.1.180). Catalysed by 3-oxoacyl-[acyl-carrier-protein] synthase III: MIN45_P0157.

Further reactions:
* Acyl-[acyl-carrier protein] + Malonyl-[acyl-carrier protein] => 3-Oxoacyl-[acyl-carrier protein]. Acyl-[acyl-carrier protein] + Malonyl-[acyl-carrier protein] <=> 3-Oxoacyl-[acyl-carrier protein] + CO2 + Acyl-carrier protein (R02768, EC 2.3.1.179, 2.3.1.41). Catalysed by 3-oxoacyl-[acyl-carrier-protein] synthase I: MIN45_P1745, MIN45_P2260; 3-oxoacyl-[acyl-carrier-protein] synthase II: MIN45_P0153, MIN45_P2245.
* 3-Oxoacyl-[acyl-carrier protein] <=> (3R)-3-Hydroxyacyl-[acyl-carrier protein]. (3R)-3-Hydroxyacyl-[acyl-carrier protein] + NADP+ <=> 3-Oxoacyl-[acyl-carrier protein] + NADPH + H+ (R02767, EC 1.1.1.100). Catalysed by 3-oxoacyl-[acyl-carrier protein] reductase: MIN45_P0155, MIN45_P2246.
* (3R)-3-Hydroxyacyl-[acyl-carrier protein] <=> trans-2,3-Dehydroacyl-[acyl-carrier protein]. (3R)-3-Hydroxyacyl-[acyl-carrier protein] <=> trans-2,3-Dehydroacyl-[acyl-carrier protein] + H2O (R10208, EC 4.2.1.59). Catalysed by 3-hydroxyacyl-[acyl-carrier protein] dehydratase / trans-2-decenoyl-[acyl-carrier protein] isomerase: MIN45_P1744; 3-hydroxyacyl-[acyl-carrier-protein] dehydratase: MIN45_P0224.
* trans-2,3-Dehydroacyl-[acyl-carrier protein] <=> Acyl-[acyl-carrier protein]. Acyl-[acyl-carrier protein] + NAD+ <=> trans-2,3-Dehydroacyl-[acyl-carrier protein] + NADH + H+ (R01403, EC 1.3.1.9). Catalysed by enoyl-[acyl-carrier protein] reductase I: MIN45_P0519.
* trans-2,3-Dehydroacyl-[acyl-carrier protein] <=> Acyl-[acyl-carrier protein]. Acyl-[acyl-carrier protein] + NADP+ <=> trans-2,3-Dehydroacyl-[acyl-carrier protein] + NADPH + H+ (R01404, EC 1.3.1.10). Catalysed by enoyl-[acyl-carrier protein] reductase I: MIN45_P0519.
* Hexadecanoyl-[acp] + Malonyl-[acyl-carrier protein] => 3-Oxostearoyl-[acp]. Hexadecanoyl-[acp] + Malonyl-[acyl-carrier protein] <=> 3-Oxostearoyl-[acp] + Acyl-carrier protein + CO2 (R07762, EC 2.3.1.179, 2.3.1.41). Catalysed by 3-oxoacyl-[acyl-carrier-protein] synthase I: MIN45_P1745, MIN45_P2260; 3-oxoacyl-[acyl-carrier-protein] synthase II: MIN45_P0153, MIN45_P2245.
* 3-Oxostearoyl-[acp] <=> (3R)-3-Hydroxyoctadecanoyl-[acyl-carrier protein]. 3-Oxostearoyl-[acp] + NADPH + H+ <=> (3R)-3-Hydroxyoctadecanoyl-[acyl-carrier protein] + NADP+ (R07763, EC 1.1.1.100). Catalysed by 3-oxoacyl-[acyl-carrier protein] reductase: MIN45_P0155, MIN45_P2246.
* (3R)-3-Hydroxyoctadecanoyl-[acyl-carrier protein] <=> (2E)-Octadecenoyl-[acp]. (3R)-3-Hydroxyoctadecanoyl-[acyl-carrier protein] <=> (2E)-Octadecenoyl-[acp] + H2O (R07764, EC 2.3.1.-, 4.2.1.-). Catalysed by 3-hydroxyacyl-[acyl-carrier-protein] dehydratase: MIN45_P0224.
* (2E)-Octadecenoyl-[acp] <=> Octadecanoyl-[acyl-carrier protein]. (2E)-Octadecenoyl-[acp] + NADH + H+ <=> Octadecanoyl-[acyl-carrier protein] + NAD+ (R07765, EC 1.3.1.9). Catalysed by enoyl-[acyl-carrier protein] reductase I: MIN45_P0519.
* trans-Dec-2-enoyl-[acp] <=> cis-Dec-3-enoyl-[acp] (R07639, EC 5.3.3.14). Catalysed by 3-hydroxyacyl-[acyl-carrier protein] dehydratase / trans-2-decenoyl-[acyl-carrier protein] isomerase: MIN45_P1744.

Modules complete in this genome:
* Fatty acid biosynthesis, initiation (M00082)
* Fatty acid biosynthesis, elongation (M00083)
